Tetrahydrobiopterin biosynthesis in Branchiostoma lanceolatum

Class: Cofactor biosynthesis. Proteins placed by automatic annotation (unreviewed entries).

Other members. Genes: PTS (BLAG_LOCUS22776, A0A8K0AD06)
